IMP biosynthesis via salvage pathway in Kaistia soli DSM 19436

Class: Purine metabolism. Proteins placed by automatic annotation (unreviewed entries).

Sub-pathway: IMP from hypoxanthine
Step 1 of 1: hypoxanthine phosphoribosyltransferase (EC 2.4.2.8). Genes: SAMN02745157_2277 (A0A1M5CAF0)
  IMP + diphosphate = hypoxanthine + 5-phospho-alpha-D-ribose 1-diphosphate [RHEA:17973]
  GMP + diphosphate = guanine + 5-phospho-alpha-D-ribose 1-diphosphate [RHEA:25424]
